Organism: Phyllobacterium sophorae. Proteins placed by automatic annotation (unreviewed entries).

Sub-pathway: acetyl-CoA from acetate
Step 1 of 2: acetate kinase (EC 2.7.2.1). Genes: ackA (CU103_22415, A0A2P7B568)
  acetate + ATP = acetyl phosphate + ADP [RHEA:11352]

Pathway: acetyl-CoA biosynthesis (metabolic intermediate biosynthesis) in Phyllobacterium sophorae.
